Organism: Maribacter aquivivus. Proteins placed by automatic annotation (unreviewed entries).

Sub-pathway: quinolinate from L-kynurenine
Step 1 of 3: kynurenine 3-monooxygenase (EC 1.14.13.9). Genes: kmo (SAMN04488007_3846, A0A1M6VDG1)
  L-kynurenine + NADPH + O2 + H(+) = 3-hydroxy-L-kynurenine + NADP(+) + H2O [RHEA:20545]
Step 2 of 3: kynureninase (EC 3.7.1.3). Genes: kynU (SAMN04488007_3831, A0A1M6VBN2)
  3-hydroxy-L-kynurenine + H2O = 3-hydroxyanthranilate + L-alanine + H(+) [RHEA:25143]
  L-kynurenine + H2O = anthranilate + L-alanine + H(+) [RHEA:16813]
Step 3 of 3: 3-hydroxyanthranilate 3,4-dioxygenase (EC 1.13.11.6). Genes: nbaC (SAMN04488007_0556, A0A1M6JW01)
  3-hydroxyanthranilate + O2 = (2Z,4Z)-2-amino-3-carboxymuconate 6-semialdehyde [RHEA:17953]

Sub-pathway: nicotinate D-ribonucleotide from quinolinate
Step 1 of 1: nicotinate-nucleotide diphosphorylase (carboxylating) (EC 2.4.2.19). Genes: SAMN04488007_2637 (A0A1M6R9C2)
  nicotinate beta-D-ribonucleotide + CO2 + diphosphate = quinolinate + 5-phospho-alpha-D-ribose 1-diphosphate + 2 H(+) [RHEA:12733]

Sub-pathway: deamido-NAD(+) from nicotinate D-ribonucleotide
Step 1 of 1: nicotinate-nucleotide adenylyltransferase (EC 2.7.7.18). Genes: nadD (SAMN04488007_0986, A0A1M6L0P5)
  nicotinate beta-D-ribonucleotide + ATP + H(+) = deamido-NAD(+) + diphosphate [RHEA:22860]

Sub-pathway: NAD(+) from deamido-NAD(+) (ammonia route)
Step 1 of 1: NAD(+) synthase (EC 6.3.1.5). Genes: SAMN04488007_3717 (A0A1M6UWP8)
  deamido-NAD(+) + NH4(+) + ATP = AMP + diphosphate + NAD(+) + H(+) [RHEA:21188]

Pathway: NAD(+) biosynthesis (cofactor biosynthesis) in Maribacter aquivivus.
